Organism: Paenibacillus monticola. Proteins placed by automatic annotation (unreviewed entries).

Sub-pathway: D-ribose 5-phosphate from beta-D-ribopyranose
Step 2 of 2: ribokinase (EC 2.7.1.15). Genes: rbsK (GJB61_00115, A0A7X2KZ86)
  D-ribose + ATP = D-ribose 5-phosphate + ADP + H(+) [RHEA:13697]

Pathway: D-ribose degradation (carbohydrate metabolism) in Paenibacillus monticola.
